# Vitamin B6 metabolism - Thalassococcus sp. S3
KEGG pathway thaa00750
Organism: Thalassococcus sp. S3 (Prokaryotes > Bacteria > Alphaproteobacteria > Thalassococcus)
The steps and any description are KEGG's general ones. This genome's genes are matched to them by orthology.
Class: Metabolism > Metabolism of cofactors and vitamins

Pyridoxal phosphate biosynthesis, erythrose-4P => pyridoxal-P (module M00124, partly present):
(1) D-Erythrose 4-phosphate <=> 4-Phospho-D-erythronate. Reaction R01825. No gene is listed for this step.
(2) 4-Phospho-D-erythronate <=> 2-Oxo-3-hydroxy-4-phosphobutanoate. Reaction R04210. No gene is listed for this step.
(3) 2-Oxo-3-hydroxy-4-phosphobutanoate <=> O-Phospho-4-hydroxy-L-threonine. O-Phospho-4-hydroxy-L-threonine + 2-Oxoglutarate <=> 2-Oxo-3-hydroxy-4-phosphobutanoate + L-Glutamate (R05085, EC 2.6.1.52). Catalysed by phosphoserine aminotransferase: CFI11_00945.
(4) O-Phospho-4-hydroxy-L-threonine => 2-Amino-3-oxo-4-phosphonooxybutyrate. O-Phospho-4-hydroxy-L-threonine + NAD+ <=> 2-Amino-3-oxo-4-phosphonooxybutyrate + NADH + H+ (R05681, EC 1.1.1.262). Catalysed by 4-hydroxythreonine-4-phosphate dehydrogenase: CFI11_10395, CFI11_19995.
(5) 2-Amino-3-oxo-4-phosphonooxybutyrate => 3-Amino-2-oxopropyl phosphate. 2-Amino-3-oxo-4-phosphonooxybutyrate <=> 3-Amino-2-oxopropyl phosphate + CO2 (R07406, EC 1.1.1.262). Catalysed by 4-hydroxythreonine-4-phosphate dehydrogenase: CFI11_10395, CFI11_19995.
(6) 3-Amino-2-oxopropyl phosphate => Pyridoxine phosphate. 3-Amino-2-oxopropyl phosphate + 1-Deoxy-D-xylulose 5-phosphate <=> Pyridoxine phosphate + Orthophosphate + 2 H2O (R05838, EC 2.6.99.2). Catalysed by pyridoxine 5-phosphate synthase: CFI11_02070.
(7) Pyridoxine phosphate => Pyridoxal phosphate. Pyridoxine phosphate + Oxygen <=> Hydrogen peroxide + Pyridoxal phosphate (R00278, EC 1.4.3.5). Catalysed by pyridoxamine 5'-phosphate oxidase: pdxH (CFI11_13275).

Further reactions:
* O-Phospho-4-hydroxy-L-threonine => 4-Hydroxy-L-threonine. O-Phospho-4-hydroxy-L-threonine + H2O <=> 4-Hydroxy-L-threonine + Orthophosphate (R05086, EC 4.2.3.1). Catalysed by threonine synthase: CFI11_17160.
* Pyridoxine <=> Pyridoxal. Pyridoxine + Oxygen <=> Pyridoxal + Hydrogen peroxide (R01711, EC 1.4.3.5). Catalysed by pyridoxamine 5'-phosphate oxidase: pdxH.
* Pyridoxamine phosphate => Pyridoxal phosphate. Pyridoxamine phosphate + H2O + Oxygen <=> Pyridoxal phosphate + Ammonia + Hydrogen peroxide (R00277, EC 1.4.3.5). Catalysed by pyridoxamine 5'-phosphate oxidase: pdxH.
* Pyridoxamine <=> Pyridoxal. Pyridoxamine + H2O + Oxygen <=> Pyridoxal + Ammonia + Hydrogen peroxide (R01710, EC 1.4.3.5). Catalysed by pyridoxamine 5'-phosphate oxidase: pdxH.

Compounds on the reference map, across all species:
Pyridoxal phosphate; L-Glutamine; D-Ribose 5-phosphate; D-Glyceraldehyde 3-phosphate; Succinate semialdehyde; Pyridoxal; Glycolaldehyde; D-Erythrose 4-phosphate; Pyridoxine; Pyridoxamine; Pyridoxine phosphate; Pyridoxamine phosphate; 4-Pyridoxate; 4-Pyridoxolactone; 2-(Acetamidomethylene)succinate; 3-Hydroxy-2-methylpyridine-5-carboxylate; 4-Phospho-D-erythronate; 2-(Hydroxymethyl)-4-oxobutanoate; 3-Hydroxy-2-methylpyridine-4,5-dicarboxylate; 2-(Hydroxymethyl)-3-(acetamidomethylene)succinate; 3-Hydroxy-4-hydroxymethyl-2-methylpyridine-5-carboxylate; 2-Methyl-3-hydroxy-5-formylpyridine-4-carboxylate; Isopyridoxal; 5-Pyridoxolactone; 2-Oxo-3-hydroxy-4-phosphobutanoate; O-Phospho-4-hydroxy-L-threonine; 4-Hydroxy-L-threonine; 2-Amino-3-oxo-4-phosphonooxybutyrate; 3-Amino-2-oxopropyl phosphate

Related pathways:
* Glycolysis / Gluconeogenesis; Pentose phosphate pathway; Glyoxylate and dicarboxylate metabolism; Butanoate metabolism; Thiamine metabolism
